AGORA2 Bifidobacterium coryneforme Bma6, a genome-scale metabolic model of Bifidobacterium coryneforme Bma6: subsystems with one or two reactions

1. Alanyl Aminopeptidase (Cys-Gly), EC 3.4.11.1, 3.4.11.2, 3.4.11.23, 3.4.13.-, 3.4.13.18
   L-cysteinylglycine + H2O -> L-cysteine + Glycine  (cytosol)
   Genes: Bifidobacterium_coryneforme_Bma6__.RAST.CDS.1043 or Bifidobacterium_coryneforme_Bma6__.RAST.CDS.355
2. Gamma-glutamyltransferase, EC 2.3.2.2
   L-cysteinylglycine + L-glutamate -> Reduced glutathione + H2O  (cytosol)
Subsystem: Glutathione metabolism

1. 4-carboxymuconolactone decarboxylase, EC 4.1.1.44
   2-Carboxy-2,5-dihydro-5-oxofuran-2-acetate + H+ -> 5-Oxo-4,5-dihydrofuran-2-acetate + CO2  (cytosol)
   Genes: Bifidobacterium_coryneforme_Bma6__.RAST.CDS.1406
Subsystem: Benzoate degradation

1. Coproporphyrinogen Oxidase (O2 Required), EC 1.3.3.3
   Coproporphyrinogen III + 2 H+ + O2 -> 2 CO2 + 2 H2O + Protoporphyrinogen IX  (cytosol)
   Genes: Bifidobacterium_coryneforme_Bma6__.RAST.CDS.730
Subsystem: Heme synthesis

1. DUTP Diphosphatase, EC 3.6.1.-, 3.6.1.23, 3.6.1.9
   dUTP + H2O -> dUMP + H+ + Diphosphate  (cytosol)
   Genes: Bifidobacterium_coryneforme_Bma6__.RAST.CDS.556
2. 5-Nucleotidase (CMP), EC 3.1.3.5, 3.1.3.91
   CMP + H2O -> Cytidine + phosphate  (cytosol)
Subsystem: Pyrimidine catabolism

1. Glucose-1-Phosphate Thymidylyltransferase, EC 2.7.7.24
   dTTP + D-Glucose 1-phosphate + H+ -> dTDP-glucose(2-) + Diphosphate  (cytosol)
   Genes: Bifidobacterium_coryneforme_Bma6__.RAST.CDS.198
2. DTDPglucose 4, 6-Dehydratase, EC 4.2.1.46
   dTDP-glucose(2-) -> dTDP-4-dehydro-6-deoxy-alpha-D-glucose(2-) + H2O  (cytosol)
   Genes: Bifidobacterium_coryneforme_Bma6__.RAST.CDS.200
Subsystem: Nucleotide sugar metabolism

1. Glutamyl-tRNA synthetase, EC 6.1.1.17
   ATP + L-glutamate + tRNA (Glu) -> AMP + L-Glutamyl-tRNA(Glu) + Diphosphate  (cytosol)
   Genes: Bifidobacterium_coryneforme_Bma6__.RAST.CDS.224
Subsystem: tRNA Charging

1. Carboxylic Acid Dissociation, EC 4.2.1.1
   CO2 + H2O <-> H+ + Bicarbonate  (cytosol)
   Genes: Bifidobacterium_coryneforme_Bma6__.RAST.CDS.46
Subsystem: Miscellaneous

1. Phosphoglycolate Phosphatase, EC 3.1.3.18
   2-phosphonatoglycolate(3-) + H2O -> glycolate + phosphate  (cytosol)
   Genes: Bifidobacterium_coryneforme_Bma6__.RAST.CDS.642
Subsystem: Glyoxylate and dicarboxylate metabolism

1. Inorganic Diphosphatase, EC 3.6.1.1
   H2O + Diphosphate -> H+ + 2 phosphate  (cytosol)
   Genes: Bifidobacterium_coryneforme_Bma6__.RAST.CDS.1275
Subsystem: Oxidative phosphorylation

1. RE1944, EC 2.3.1.65
   ATP + Lipoate <-> lipoyl-AMP(1-) + Diphosphate  (cytosol)
   Genes: Bifidobacterium_coryneforme_Bma6__.RAST.CDS.322
Subsystem: Lipoate metabolism

1. Superoxide Dismutase, EC 1.15.1.1
   2 H+ + 2 superoxide -> Hydrogen peroxide + O2  (cytosol)
   Genes: Bifidobacterium_coryneforme_Bma6__.RAST.CDS.887
2. hydrogen peroxide reductase (thioredoxin), EC 1.11.1.7
   Hydrogen peroxide + Reduced thioredoxin -> 2 H2O + Oxidized thioredoxin  (cytosol)
   Genes: Bifidobacterium_coryneforme_Bma6__.RAST.CDS.312
Subsystem: ROS detoxification

1. dTDP-4-dehydrorhamnose reductase, reversible, EC 1.1.1.133
   dTDP-4-dehydro-6-deoxy-L-mannose(2-) + H+ + NADPH <-> dTDP-L-rhamnose + NADP+  (cytosol)
   Genes: Bifidobacterium_coryneforme_Bma6__.RAST.CDS.199
Subsystem: Lipopolysaccharide biosynthesis

1. Thiamin Pyrophosphokinase (Ec 2.7.6.2)
   ATP + Thiamin -> AMP + H+ + Thiamine diphosphate  (cytosol)
   Genes: Bifidobacterium_coryneforme_Bma6__.RAST.CDS.490
Subsystem: Thiamine metabolism

1. Peptide-methionine thioredoxin-disulfide S-oxidoreductase
   H2O + Peptide-L-methionine + Oxidized thioredoxin <-> Peptide-L-methionine (R)-S-oxide + Reduced thioredoxin  (cytosol)
   Genes: Bifidobacterium_coryneforme_Bma6__.RAST.CDS.494
Subsystem: Others

1. Thioredoxin reductase (EC 1.8.1.9)
   H+ + NADPH + Oxidized thioredoxin <-> NADP+ + Reduced thioredoxin  (cytosol)
   Genes: Bifidobacterium_coryneforme_Bma6__.RAST.CDS.1420
Subsystem: Sulfur metabolism

1. Isocitrate:NADP+ Oxidoreductase (Decarboxylating) Ec:1.1.1.42
   Isocitrate + NADP+ <-> oxalatosuccinate(3-) + H+ + NADPH  (cytosol)
   Genes: Bifidobacterium_coryneforme_Bma6__.RAST.CDS.615
2. Oxalosuccinate:NADP+ Oxidoreductase (Decarboxylating) Ec:1.1.1.42
   oxalatosuccinate(3-) + H+ -> 2-Oxoglutarate + CO2  (cytosol)
   Genes: Bifidobacterium_coryneforme_Bma6__.RAST.CDS.615
Subsystem: Unassigned